A KEGG organism pathway
Organism: Lacticaseibacillus chiayiensis (Prokaryotes > Bacteria > Bacilli > Lacticaseibacillus)
Projected from a reference pathway through KEGG orthologs, so not all of it need apply to this organism.

[Genes]
  recJ (KG086_06790): single-stranded-DNA-specific exonuclease RecJ [K07462; EC 3.1.-.-]
  ssb (KG086_00040): single-stranded DNA-binding protein [K03111]
  ssb (KG086_00050): single-stranded DNA-binding protein [K03111]
  ssb (KG086_02040): single-stranded DNA-binding protein [K03111]
  recF (KG086_00020): DNA replication/repair protein RecF [K03629]
  recO (KG086_06620): DNA repair protein RecO [K03584]
  recR (KG086_09935): recombination mediator RecR [K06187]
  recA (KG086_03835): recombinase RecA [K03553]
  recA (KG086_11955): recombinase RecA [K03553]
  polA (KG086_07525): DNA polymerase I [K02335; EC 2.7.7.7]
  ruvA (KG086_03080): Holliday junction branch migration protein RuvA [K03550]
  ruvB (KG086_03085): Holliday junction branch migration DNA helicase RuvB [K03551; EC 5.6.2.4]
  recG (KG086_07085): ATP-dependent DNA helicase RecG [K03655; EC 5.6.2.4]
  KG086_05590: ATP-dependent RecD-like DNA helicase [K03581; EC 3.1.11.5]
  KG086_09120: AAA family ATPase [K03581; EC 3.1.11.5]
  dnaE (KG086_05930): DNA polymerase III subunit alpha [K02337; EC 2.7.7.7]
  KG086_06885: PolC-type DNA polymerase III [K03763; EC 2.7.7.7]
  dnaN (KG086_00010): DNA polymerase III subunit beta [K02338; EC 2.7.7.7]
  dnaX (KG086_09945): DNA polymerase III subunit gamma/tau [K02343; EC 2.7.7.7]
  holA (KG086_05755): DNA polymerase III subunit delta [K02340; EC 2.7.7.7]
  holB (KG086_09915): DNA polymerase III subunit delta' [K02341; EC 2.7.7.7]
  KG086_04165: 3'-5' exonuclease [K02342; EC 2.7.7.7]
  priA (KG086_07140): primosomal protein N' [K04066; EC 5.6.2.4]

The pathway described above: Homologous recombination - Lacticaseibacillus chiayiensis
KEGG pathway lchi03440
Class: Genetic Information Processing > Replication and repair

Homologous recombination (HR) is essential for the accurate repair of DNA double-strand breaks (DSBs), potentially lethal lesions. HR takes place in the late S-G2 phase of the cell cycle and involves the generation of a single-stranded region of DNA, followed by strand invasion, formation of a Holliday junction, DNA synthesis using the intact strand as a template, branch migration and resolution. It is investigated that RecA/Rad51 family proteins play a central role. The breast cancer susceptibility protein Brca2 and the RecQ helicase BLM (Bloom syndrome mutated) are tumor suppressors that maintain genome integrity, at least in part, through HR.
